Pathway: Nitrogen metabolism - Janibacter cremeus
KEGG pathway jcr00910
Organism: Janibacter cremeus (Prokaryotes > Bacteria > Actinomycetota > Janibacter)
Genes are placed on KEGG's reference pathway by orthology. The organism may not use every step.
Only part of this genome's gene assignments is listed here.
Class: Metabolism > Energy metabolism

Dissimilatory nitrate reduction, nitrate => ammonia (module M00530, complete in this genome):
1. Nitrate => Nitrite. Nitrite + Acceptor + H2O <=> Nitrate + Reduced acceptor (R00798, EC 1.7.99.-). Catalysed by nitrate reductase / nitrite oxidoreductase, alpha subunit: O9K63_07055; nitrate reductase / nitrite oxidoreductase, beta subunit: narH (O9K63_07060); nitrate reductase gamma subunit: narI (O9K63_07070). Alternatively: Nitrate + Hydroquinone <=> Nitrite + Quinone + H2O (R09497, EC 1.7.5.1). Catalysed by nitrate reductase / nitrite oxidoreductase, alpha subunit: O9K63_07055; nitrate reductase / nitrite oxidoreductase, beta subunit: narH; nitrate reductase gamma subunit: narI.
2. Nitrite => Ammonia. Ammonia + 3 NAD+ + 2 H2O <=> Nitrite + 3 NADH + 3 H+ (R00787, EC 1.7.1.15). Catalysed by nitrite reductase (NADH) large subunit: nirB (O9K63_07315); nitrite reductase (NADH) small subunit: nirD (O9K63_07320).

Denitrification, nitrate => nitrogen (module M00529, partly present):
1. Nitrate <=> Nitrite. Reaction R00798 (O9K63_07055, narH, narI), as in step 1 of module M00530.
2. Nitrite => Nitric oxide. Nitric oxide + H2O + Ferricytochrome c <=> Nitrite + Ferrocytochrome c + H+ (R00783, EC 1.7.2.1). Catalysed by nitrite reductase (NO-forming): O9K63_04440, O9K63_11055. Alternatively: Nitric oxide + H2O + Oxidized azurin <=> Nitrite + Reduced azurin + H+ (R00785, EC 1.7.2.1). Catalysed by nitrite reductase (NO-forming): O9K63_04440, O9K63_11055.
3. Nitric oxide => Nitrous oxide. Reaction R00294.
4. Nitrous oxide => Nitrogen. Reaction R02804.

Further reactions:
  Ammonia => L-Glutamine. ATP + L-Glutamate + Ammonia <=> ADP + Orthophosphate + L-Glutamine (R00253, EC 6.3.1.2). Catalysed by glutamine synthetase: glnA (O9K63_03510), O9K63_05865.
  L-Glutamate <=> Ammonia. L-Glutamate + NAD+ + H2O <=> 2-Oxoglutarate + Ammonia + NADH + H+ (R00243, EC 1.4.1.2, 1.4.1.3). Catalysed by glutamate dehydrogenase (NAD(P)+): O9K63_09800, O9K63_11335; glutamate dehydrogenase: O9K63_07515.
  L-Glutamate <=> Ammonia. L-Glutamate + NADP+ + H2O <=> 2-Oxoglutarate + Ammonia + NADPH + H+ (R00248, EC 1.4.1.13, 1.4.1.3, 1.4.1.4). Catalysed by glutamate dehydrogenase (NAD(P)+): O9K63_09800, O9K63_11335; glutamate dehydrogenase (NADP+): gdhA (O9K63_13265); glutamate synthase (NADPH) large chain: gltB (O9K63_05375); glutamate synthase (NADPH) small chain: O9K63_05370.
  L-Glutamine => L-Glutamate. 2 L-Glutamate + NADP+ <=> L-Glutamine + 2-Oxoglutarate + NADPH + H+ (R00114, EC 1.4.1.13). Catalysed by glutamate synthase (NADPH) large chain: gltB; glutamate synthase (NADPH) small chain: O9K63_05370.
  CO2 => HCO3-. HCO3- + H+ <=> CO2 + H2O (R10092, EC 4.2.1.1). Catalysed by carbonic anhydrase: O9K63_15700.
  2-Nitropropane => Nitrite. Ethylnitronate + Oxygen + Reduced FMN <=> Acetaldehyde + Nitrite + FMN + H2O (R00025, EC 1.13.12.16). Catalysed by nitronate monooxygenase: O9K63_11020, O9K63_12950.

Other genes on the map:
  O9K63_07300: MFS transporter [K02575]

Modules complete in this genome:
  Dissimilatory nitrate reduction, nitrate => ammonia (M00530)
